L-histidine biosynthesis in Nocardia bhagyanarayanae

Class: Amino-acid biosynthesis. Proteins placed by automatic annotation (unreviewed entries).

Sub-pathway: L-histidine from 5-phospho-alpha-D-ribose 1-diphosphate
Step 1 of 9: ATP phosphoribosyltransferase (EC 2.4.2.17). Genes: hisG (FB390_3921, A0A543FEE8)
  1-(5-phospho-beta-D-ribosyl)-ATP + diphosphate = 5-phospho-alpha-D-ribose 1-diphosphate + ATP [RHEA:18473]
Step 2 of 9: phosphoribosyl-ATP diphosphatase (EC 3.6.1.31). Genes: hisE (FB390_3920, A0A543FEQ7)
  1-(5-phospho-beta-D-ribosyl)-ATP + H2O = 1-(5-phospho-beta-D-ribosyl)-5'-AMP + diphosphate + H(+) [RHEA:22828]
Step 3 of 9: phosphoribosyl-AMP cyclohydrolase (EC 3.5.4.19); phosphoribosyl-ATP diphosphatase (EC 3.6.1.31). Genes: hisI (FB390_6276, A0A543EX71)
  1-(5-phospho-beta-D-ribosyl)-5'-AMP + H2O = 1-(5-phospho-beta-D-ribosyl)-5-[(5-phospho-beta-D-ribosylamino)methylideneamino]imidazole-4-carboxamide [RHEA:20049]
  1-(5-phospho-beta-D-ribosyl)-ATP + H2O = 1-(5-phospho-beta-D-ribosyl)-5'-AMP + diphosphate + H(+) [RHEA:22828]
Step 4 of 9: 1-(5-phosphoribosyl)-5-[(5-phosphoribosylamino)methylideneamino]imidazole-4-carboxamide isomerase (EC 5.3.1.16). Genes: hisA (FB390_6272, A0A543EWZ6)
  1-(5-phospho-beta-D-ribosyl)-5-[(5-phospho-beta-D-ribosylamino)methylideneamino]imidazole-4-carboxamide = 5-[(5-phospho-1-deoxy-D-ribulos-1-ylimino)methylamino]-1-(5-phospho-beta-D-ribosyl)imidazole-4-carboxamide [RHEA:15469]
Step 5 of 9: imidazole glycerol-phosphate synthase (EC 4.3.2.10). Genes: hisF (FB390_6274, A0A543EWZ3)
  5-[(5-phospho-1-deoxy-D-ribulos-1-ylimino)methylamino]-1-(5-phospho-beta-D-ribosyl)imidazole-4-carboxamide + L-glutamine = D-erythro-1-(imidazol-4-yl)glycerol 3-phosphate + 5-amino-1-(5-phospho-beta-D-ribosyl)imidazole-4-carboxamide + L-glutamate + H(+) [RHEA:24793]
Step 5 of 9: imidazole glycerol-phosphate synthase (EC 4.3.2.10); glutaminase (EC 3.5.1.2). Genes: hisH (FB390_6269, A0A543EX00)
  5-[(5-phospho-1-deoxy-D-ribulos-1-ylimino)methylamino]-1-(5-phospho-beta-D-ribosyl)imidazole-4-carboxamide + L-glutamine = D-erythro-1-(imidazol-4-yl)glycerol 3-phosphate + 5-amino-1-(5-phospho-beta-D-ribosyl)imidazole-4-carboxamide + L-glutamate + H(+) [RHEA:24793]
  L-glutamine + H2O = L-glutamate + NH4(+) [RHEA:15889]
Step 6 of 9: imidazoleglycerol-phosphate dehydratase (EC 4.2.1.19). Genes: hisB (FB390_6268, A0A543EWX4)
  D-erythro-1-(imidazol-4-yl)glycerol 3-phosphate = 3-(imidazol-4-yl)-2-oxopropyl phosphate + H2O [RHEA:11040]
Step 7 of 9: histidinol-phosphate transaminase (EC 2.6.1.9). Genes: hisC (FB390_6267, A0A543EWY2)
  L-histidinol phosphate + 2-oxoglutarate = 3-(imidazol-4-yl)-2-oxopropyl phosphate + L-glutamate [RHEA:23744]
Step 8 of 9: histidinol-phosphatase (EC 3.1.3.15). Genes: FB390_2684 (A0A543FB74)
  L-histidinol phosphate + H2O = L-histidinol + phosphate [RHEA:14465]
Step 9 of 9: histidinol dehydrogenase (EC 1.1.1.23). Genes: hisD (FB390_6266, A0A543EX60)
  L-histidinol + 2 NAD(+) + H2O = L-histidine + 2 NADH + 3 H(+) [RHEA:20641]
